TRNA-queuosine biosynthesis in Allofrancisella guangzhouensis

Class: tRNA modification. Proteins placed by automatic annotation (unreviewed entries).

Member: tRNA-guanosine(34) preQ1 transglycosylase (EC 2.4.2.29). Genes: tgt (SD28_03680, A0A0A8E9E2)
  7-aminomethyl-7-carbaguanine + guanosine(34) in tRNA = 7-aminomethyl-7-carbaguanosine(34) in tRNA + guanine [RHEA:24104]
Member: S-adenosylmethionine:tRNA ribosyltransferase-isomerase (EC 2.4.99.17). Genes: queA (SD28_05640, A0A0A8EAG7)
  7-aminomethyl-7-carbaguanosine(34) in tRNA + S-adenosyl-L-methionine = epoxyqueuosine(34) in tRNA + adenine + L-methionine + 2 H(+) [RHEA:32155]
Member: epoxyqueuosine reductase (EC 1.17.99.6). Genes: queG (SD28_05040, A0A0A8EA52)
  epoxyqueuosine(34) in tRNA + AH2 = queuosine(34) in tRNA + A + H2O [RHEA:32159]
